Organism: Nocardioides zhouii. Proteins placed by automatic annotation (unreviewed entries).

Sub-pathway: L-cysteine from L-homocysteine and L-serine
Step 1 of 2: cystathionine beta-synthase (EC 4.2.1.22). Genes: EUA94_13825 (A0A4Q2SV03)
  L-homocysteine + L-serine = L,L-cystathionine + H2O [RHEA:10112]

Pathway: L-cysteine biosynthesis (amino-acid biosynthesis) in Nocardioides zhouii.
